# Histidine metabolism - Ralstonia mannitolilytica
KEGG pathway rmn00340
Organism: Ralstonia mannitolilytica (Prokaryotes > Bacteria > Betaproteobacteria > Ralstonia)
Genes are placed on KEGG's reference pathway by orthology. The organism may not use every step.
Only part of this genome's gene assignments is listed here.
Class: Metabolism > Amino acid metabolism

Histidine biosynthesis, PRPP => histidine (module M00026, complete in this genome):
1. 5-Phospho-alpha-D-ribose 1-diphosphate <=> 1-(5-Phospho-D-ribosyl)-ATP. 1-(5-Phospho-D-ribosyl)-ATP + Diphosphate <=> ATP + 5-Phospho-alpha-D-ribose 1-diphosphate (R01071, EC 2.4.2.17). Catalysed by ATP phosphoribosyltransferase: hisG (TK49_00400); ATP phosphoribosyltransferase regulatory subunit: hisZ (TK49_10235).
2. 1-(5-Phospho-D-ribosyl)-ATP => Phosphoribosyl-AMP. 1-(5-Phospho-D-ribosyl)-ATP + H2O <=> Phosphoribosyl-AMP + Diphosphate (R04035, EC 3.6.1.31). Catalysed by phosphoribosyl-ATP pyrophosphohydrolase: TK49_00355.
3. Phosphoribosyl-AMP => 5-(5-Phospho-D-ribosylaminoformimino)-1-(5-phosphoribosyl)-imidazole-4-carboxamide. Phosphoribosyl-AMP + H2O <=> 5-(5-Phospho-D-ribosylaminoformimino)-1-(5-phosphoribosyl)-imidazole-4-carboxamide (R04037, EC 3.5.4.19). Catalysed by phosphoribosyl-AMP cyclohydrolase: TK49_00360.
4. 5-(5-Phospho-D-ribosylaminoformimino)-1-(5-phosphoribosyl)-imidazole-4-carboxamide <=> N-(5'-Phospho-D-1'-ribulosylformimino)-5-amino-1-(5''-phospho-D-ribosyl)-4-imidazolecarboxamide (R04640, EC 5.3.1.16). Catalysed by phosphoribosylformimino-5-aminoimidazole carboxamide ribotide isomerase: TK49_00370.
5. N-(5'-Phospho-D-1'-ribulosylformimino)-5-amino-1-(5''-phospho-D-ribosyl)-4-imidazolecarboxamide => D-erythro-1-(Imidazol-4-yl)glycerol 3-phosphate. N-(5'-Phospho-D-1'-ribulosylformimino)-5-amino-1-(5''-phospho-D-ribosyl)-4-imidazolecarboxamide + L-Glutamine <=> D-erythro-1-(Imidazol-4-yl)glycerol 3-phosphate + 1-(5'-Phosphoribosyl)-5-amino-4-imidazolecarboxamide + L-Glutamate (R04558, EC 4.3.2.10). Catalysed by imidazole glycerol-phosphate synthase subunit HisF: TK49_00365; imidazole glycerol-phosphate synthase subunit HisH: hisH (TK49_00375).
6. D-erythro-1-(Imidazol-4-yl)glycerol 3-phosphate => 3-(Imidazol-4-yl)-2-oxopropyl phosphate. D-erythro-1-(Imidazol-4-yl)glycerol 3-phosphate <=> 3-(Imidazol-4-yl)-2-oxopropyl phosphate + H2O (R03457, EC 4.2.1.19). Catalysed by imidazoleglycerol-phosphate dehydratase: TK49_00385.
7. 3-(Imidazol-4-yl)-2-oxopropyl phosphate <=> L-Histidinol phosphate. L-Histidinol phosphate + 2-Oxoglutarate <=> 3-(Imidazol-4-yl)-2-oxopropyl phosphate + L-Glutamate (R03243, EC 2.6.1.9). Catalysed by histidinol-phosphate aminotransferase: TK49_00390.
8. L-Histidinol phosphate => L-Histidinol. L-Histidinol phosphate + H2O <=> L-Histidinol + Orthophosphate (R03013, EC 3.1.3.15). Catalysed by histidinol-phosphatase: TK49_16090, TK49_16890.
9. L-Histidinol => L-Histidinal. L-Histidinol + NAD+ <=> L-Histidinal + NADH + H+ (R03012, EC 1.1.1.23). Catalysed by histidinol dehydrogenase: TK49_00395.
10. L-Histidinal => L-Histidine. L-Histidinal + H2O + NAD+ <=> L-Histidine + NADH + H+ (R01163, EC 1.1.1.23). Catalysed by histidinol dehydrogenase: TK49_00395.

Histidine degradation, histidine => N-formiminoglutamate => glutamate (module M00045, complete in this genome):
1. L-Histidine => Urocanate. L-Histidine <=> Urocanate + Ammonia (R01168, EC 4.3.1.3). Catalysed by histidine ammonia-lyase: TK49_16185, TK49_18030.
2. Urocanate => 4-Imidazolone-5-propanoate. 4-Imidazolone-5-propanoate <=> Urocanate + H2O (R02914, EC 4.2.1.49). Catalysed by urocanate hydratase: TK49_16190.
3. 4-Imidazolone-5-propanoate => N-Formimino-L-glutamate. 4-Imidazolone-5-propanoate + H2O <=> N-Formimino-L-glutamate (R02288, EC 3.5.2.7). Catalysed by imidazolonepropionase: TK49_16175.
4. N-Formimino-L-glutamate => N-Formyl-L-glutamate. Reaction R02286.
5. N-Formyl-L-glutamate => L-Glutamate. Reaction R00525.
Alternative to steps 4-5: N-Formimino-L-glutamate => L-Glutamate. N-Formimino-L-glutamate + H2O <=> L-Glutamate + Formamide (R02285, EC 3.5.3.8). Catalysed by formiminoglutamase: TK49_15840, TK49_16180.

Further reactions:
L-Glutamate + L-Cysteine => gamma-L-Glutamyl-L-cysteine. ATP + L-Glutamate + L-Cysteine <=> ADP + Orthophosphate + gamma-L-Glutamyl-L-cysteine (R00894, EC 6.3.2.2). Catalysed by glutamate---cysteine ligase: TK49_04755.
L-Histidine => Hercynine. L-Histidine + 3 S-Adenosyl-L-methionine + H+ <=> Hercynine + 3 S-Adenosyl-L-homocysteine (R01169, EC 2.1.1.44). Catalysed by L-histidine Nalpha-methyltransferase: TK49_09020.
Imidazole-4-acetaldehyde => Imidazole-4-acetate. Imidazole-4-acetaldehyde + NAD+ + H2O <=> Imidazole-4-acetate + NADH + H+ (R04065, EC 1.2.1.3). Catalysed by aldehyde dehydrogenase (NAD+): TK49_11795, TK49_12880, TK49_15035.

Modules complete in this genome:
Histidine biosynthesis, PRPP => histidine (M00026)
Histidine degradation, histidine => N-formiminoglutamate => glutamate (M00045)
